Alpha-glycerophosphate cycle in Drosophila ananassae

Class: Phospholipid metabolism. Proteins placed by automatic annotation (unreviewed entries).

Member: glycerol-3-phosphate dehydrogenase (NAD(+)) (EC 1.1.1.8). Genes: Dana\GF18443 (GF18443, B3M218), Dana\GF13315 (GF13315, B3MBN9), Dana\Gpdh (GF15589, B3MMP0), Gpdh (C1K3R8)
  sn-glycerol 3-phosphate + NAD(+) = dihydroxyacetone phosphate + NADH + H(+) [RHEA:11092]
